MapMan bin: Vesicle trafficking > post-Golgi trafficking > clathrin coated vesicle (CCV) machinery > CCV accessory factor activities > regulatory protein (MTV1)
Species: Trifolium pratense
Database: MapMan bin assignment (PLAZA 5.0)
Identifier: 22.3.1.8.3
Parent bin: Vesicle trafficking > post-Golgi trafficking > clathrin coated vesicle (CCV) machinery > CCV accessory factor activities

Genes assigned to this bin (1):
- TPR.G14825
